Organism: Liquorilactobacillus ghanensis DSM 18630. Proteins placed by automatic annotation (unreviewed entries).

Other members. Genes: FC89_GL002030 (A0A0R1VQ87), FC89_GL002028 (A0A0R1VR33)

Pathway: isopentenyl diphosphate biosynthesis via mevalonate pathway (isoprenoid biosynthesis) in Liquorilactobacillus ghanensis DSM 18630.
